Pathway: Cationic antimicrobial peptide (CAMP) resistance - Dickeya chrysanthemi
KEGG pathway dze01503
Organism: Dickeya chrysanthemi (Prokaryotes > Bacteria > Enterobacteria > Dickeya)
The steps and any description are KEGG's general ones. This genome's genes are matched to them by orthology.
Only part of this genome's gene assignments is listed here.
Class: Human Diseases > Drug resistance: antimicrobial

[Interactions and regulation (reference wiring, genes placed by orthology)]
* C18G peptide activates Dd1591_1938 [phoQ].
* Dd1591_1938 [phoQ] activates Dd1591_1939 [phoP].
* Dd1591_1939 [phoP] induces expression of Dd1591_4224 [arnB], Dd1591_4225 [arnC], Dd1591_4226 [arnA], Dd1591_4227 [arnD], Dd1591_4228 [arnT] and Dd1591_4229 [arnE].
* Dd1591_2112 [prtC] inhibits LL-37.
* Dd1591_0309 [basS] activates Dd1591_0310 [basR].
* Dd1591_0310 [basR] induces expression of Dd1591_4224 [arnB], Dd1591_4225 [arnC], Dd1591_4226 [arnA], Dd1591_4227 [arnD], Dd1591_4228 [arnT] and Dd1591_4229 [arnE].
* Dd1591_1752 [sapA] binds Dd1591_1751 [sapB].
* Dd1591_1749 [sapD] binds Dd1591_1751 [sapB].
* Dd1591_1748 [sapF] binds Dd1591_1750 [sapC].
* Dd1591_3143 [cutF] activates Dd1591_4034 [cpxA].
* Dd1591_4034 [cpxA] activates Dd1591_4033 [cpxR].
* Dd1591_4033 [cpxR] induces expression of Dd1591_3188 [amiABC] and Dd1591_0268 [PPIA].
* Dd1591_3047 [acrA] binds Dd1591_3048 [acrB].
* The complex of Dd1591_3047 [acrA] + Dd1591_3048 [acrB] binds Dd1591_3777 [tolC]/Dd1591_3981 [tolC].
* Dd1591_3153 [lpxA] activates KDO2-lipid A.
* Dd1591_0953 [dltC] binds D-Alanine.

[Genes]
* Dd1591_3153: acyl-(acyl-carrier-protein)--UDP-N-acetylglucosamine O-acyltransferase [K00677; EC 2.3.1.129]
* Dd1591_2112: Serralysin [K01406; EC 3.4.24.40]
* Dd1591_3188: N-acetylmuramoyl-L-alanine amidase [K01448; EC 3.5.1.28]
* Dd1591_0952: AMP-dependent synthetase and ligase [K03367; EC 6.1.1.13]
* Dd1591_3047: efflux transporter, RND family, MFP subunit [K03585]
* Dd1591_0268: peptidyl-prolyl cis-trans isomerase cyclophilin type [K03767; EC 5.2.1.8]
* Dd1591_3143: hypothetical protein [K06079]
* Dd1591_4228: glycosyl transferase family 39 [K07264; EC 2.4.2.43]
* Dd1591_1938: histidine kinase [K07637; EC 2.7.13.3]
* Dd1591_4034: histidine kinase [K07640; EC 2.7.13.3]
* Dd1591_0309: histidine kinase [K07643; EC 2.7.13.3]
* Dd1591_1939: two component transcriptional regulator, winged helix family [K07660]
* Dd1591_4033: two component transcriptional regulator, winged helix family [K07662]
* Dd1591_0310: two component transcriptional regulator, winged helix family [K07771]
* Dd1591_4224: DegT/DnrJ/EryC1/StrS aminotransferase [K07806; EC 2.6.1.87]
* Dd1591_4226: NAD-dependent epimerase/dehydratase [K10011; EC 2.1.2.13, 1.1.1.305]
* Dd1591_4225: glycosyl transferase family 2 [K10012; EC 2.4.2.53]
* Dd1591_3777: type I secretion outer membrane protein, TolC family [K12340]
* Dd1591_3981: outer membrane efflux protein [K12340]
* Dd1591_4229: putative inner membrane protein [K12962]
* Dd1591_4227: polysaccharide deacetylase [K13014; EC 3.5.1.-]
* Dd1591_0953: acyl carrier protein [K14188; EC 6.1.1.13]
* Dd1591_3048: transporter, hydrophobe\/amphiphile efflux-1 (HAE1) family [K18138]
* Dd1591_1752: extracellular solute-binding protein family 5 [K19226]
* Dd1591_1751: binding-protein-dependent transport systems inner membrane component [K19227]
* Dd1591_1750: binding-protein-dependent transport systems inner membrane component [K19228]
* Dd1591_1749: oligopeptide\/dipeptide ABC transporter, ATPase subunit [K19229]
* Dd1591_1748: ABC transporter related [K19230]
